Tricarboxylic acid cycle in Streptomyces scopuliridis RB72

Class: Carbohydrate metabolism. Proteins placed by automatic annotation (unreviewed entries).

Sub-pathway: isocitrate from oxaloacetate
Step 1 of 2: citrate synthase (unknown stereospecificity) (EC 2.3.3.16); citrate (Si)-synthase (EC 2.3.3.1). Genes: Y717_00960 (A0A2T7T215), gltA (Y717_28505, A0A2T7T9A4)
  oxaloacetate + acetyl-CoA + H2O = citrate + CoA + H(+) [RHEA:16845]
Step 2 of 2: aconitate hydratase (EC 4.2.1.3). Genes: Y717_14215 (A0A2T7SMF6)
  citrate = D-threo-isocitrate [RHEA:10336]

Sub-pathway: succinyl-CoA from 2-oxoglutarate (dehydrogenase route)
Step 1 of 1: dihydrolipoyllysine-residue succinyltransferase (EC 2.3.1.61); oxoglutarate dehydrogenase (succinyl-transferring) (EC 1.2.4.2); 2-oxoglutarate decarboxylase (EC 4.1.1.71); 2-hydroxy-3-oxoadipate synthase (EC 2.2.1.5). Genes: kgd (Y717_18315, A0A2T7T7F1)
  N(6)-[(R)-dihydrolipoyl]-L-lysyl-[protein] + succinyl-CoA = N(6)-[(R)-S(8)-succinyldihydrolipoyl]-L-lysyl-[protein] + CoA [RHEA:15213]
  N(6)-[(R)-lipoyl]-L-lysyl-[protein] + 2-oxoglutarate + H(+) = N(6)-[(R)-S(8)-succinyldihydrolipoyl]-L-lysyl-[protein] + CO2 [RHEA:12188]
  2-oxoglutarate + H(+) = succinate semialdehyde + CO2 [RHEA:10524]
  glyoxylate + 2-oxoglutarate + H(+) = 2-hydroxy-3-oxoadipate + CO2 [RHEA:14341]

Sub-pathway: succinate from succinyl-CoA (ligase route)
Step 1 of 1: succinate--CoA ligase (ADP-forming) (EC 6.2.1.5); succinate--CoA ligase (GDP-forming) (EC 6.2.1.4). Genes: sucC (Y717_28395, A0A2T7SUU9), sucD (Y717_28390, A0A2T7SUW5), sucD (Y717_00280, A0A2T7T9G8), sucC (Y717_00285, A0A2T7T9M9)
  succinate + ATP + CoA = succinyl-CoA + ADP + phosphate [RHEA:17661]
  GTP + succinate + CoA = succinyl-CoA + GDP + phosphate [RHEA:22120]

Sub-pathway: fumarate from succinate (eukaryal route)
Step 1 of 1: succinate dehydrogenase (EC 1.3.5.1). Genes: Y717_13295 (A0A2T7SN46)
  a quinone + succinate = fumarate + a quinol [RHEA:40523]

Sub-pathway: (S)-malate from fumarate
Step 1 of 1: fumarate hydratase (EC 4.2.1.2). Genes: fumC (Y717_17440, A0A2T7T036), fumC (Y717_06600, A0A2T7TAE0)
  (S)-malate = fumarate + H2O [RHEA:12460]

Not placed at a step:
Other members. Genes: Y717_20310 (A0A2T7SZ55), Y717_00955 (A0A2T7T228), Y717_28890 (A0A2T7TC85)
